# Protein biosynthesis > translation initiation > Pre-Initiation Complex (PIC) module > eIF2 Met-tRNA binding factor activity > eIF2-alpha kinase (GCN2)

Organism: Setaria viridis
Source: MapMan bin assignment (PLAZA 5.0)

Genes assigned to this bin (1):
- LOC117865743 (eIF-2-alpha kinase GCN2)

Identifier: 17.4.1.2.5
Parent bin: Protein biosynthesis > translation initiation > Pre-Initiation Complex (PIC) module > eIF2 Met-tRNA binding factor activity
